AGORA2 Curtobacterium flaccumfaciens MEB126: Plant polysaccharide degradation
Organism: Curtobacterium flaccumfaciens MEB126
6 reactions and 5 genes.

1. arabinotriose arabinosidase, EC 3.2.1.55
   Arabinotriose + 2 H2O → 3 L-arabinose  (extracellular space)
   Genes: Curtobacterium_flaccumfaciens_MEB126__.RAST.CDS.2443

2. a-galactosidase (stachyose), EC 3.2.1.22
   H2O + Stachyose ⇌ D-Galactose + Raffinose  (cytosol)
   Genes: Curtobacterium_flaccumfaciens_MEB126__.RAST.CDS.161

3. Raffinose galactohydrolase, EC 3.2.1.22
   H2O + Raffinose → D-Galactose + Sucrose  (cytosol)
   Genes: Curtobacterium_flaccumfaciens_MEB126__.RAST.CDS.161

4. sucrose hydrolyzing enzyme, EC 3.2.1.26
   H2O + Sucrose → D-Fructose + D-glucose  (cytosol)

5. raffinose hydrolyzing enzyme, EC 3.2.1.26
   H2O + Raffinose → D-Fructose + Melibiose  (cytosol)
   Genes: Curtobacterium_flaccumfaciens_MEB126__.RAST.CDS.1720 or Curtobacterium_flaccumfaciens_MEB126__.RAST.CDS.2689 or Curtobacterium_flaccumfaciens_MEB126__.RAST.CDS.1718

6. a-galactosidase (melibiose), EC 3.2.1.22
   H2O + Melibiose → D-Galactose + D-glucose  (cytosol)
   Genes: Curtobacterium_flaccumfaciens_MEB126__.RAST.CDS.161